(R)-mevalonate biosynthesis in Pachycephala philippinensis

Class: Metabolic intermediate biosynthesis. Proteins placed by automatic annotation (unreviewed entries).

Sub-pathway: (R)-mevalonate from acetyl-CoA
Step 2 of 3: hydroxymethylglutaryl-CoA synthase (EC 2.3.3.10). Genes: Hmgcs1 (PACPHI_R04073, A0A7K9PVH2), Hmgcs2 (PACPHI_R03050, A0A7K9PWS8)
  acetoacetyl-CoA + acetyl-CoA + H2O = (3S)-3-hydroxy-3-methylglutaryl-CoA + CoA + H(+) [RHEA:10188]
